Pyrophosphate hydrolysis

Organism: Sus scrofa
Source: Reactome R-SSC-71737; GO: diphosphate metabolic process (GO:0071344)

Inferred computationally, by protein orthology, from the curated human pathway; names of forms and residue numbers follow that pathway's proteins.

Parent pathway: Metabolism

Evidence (PubMed): 6120771, 30030002

Steps (the source gives no order):

Step 1: LHPP:Mg2+ dimer hydrolyses PPi
Inputs: H2O + PPi
Outputs: 2 Pi
Location: cytosol
Enzyme or catalyst: LHPP:Mg2+ dimer, inorganic diphosphate phosphatase activity (EC 3.6.1.1)
Where:
  LHPP:Mg2+ dimer = complex of 2 LHPP:Mg2+
  LHPP:Mg2+ = complex of LHPP, Mg2+
Evidence (PubMed): 16430861, 30030002, 12801912

Step 2: PPA1 hydrolyzes pyrophosphate to orthophosphate
Inputs: H2O + PPi
Outputs: 2 Pi
Location: cytosol
Enzyme or catalyst: PPA1 dimer, inorganic diphosphate phosphatase activity (EC 3.6.1.1)
Positive regulators: Mg2+
Where:
  PPA1 dimer = complex of 2 PPA1
Evidence (PubMed): 6022858, 656444, 4130389
Follows, from another pathway: UTP + D-glucose 1-phosphate => pyrophosphate + UDP-glucose (in Glycogen synthesis); Activation of inorganic sulfate forms APS (in Transport and metabolism of PAPS); PRPP + H2O + L-Glutamine => 5-Phosphoribosylamine + L-Glutamate + PPi (in Purine ribonucleoside monophosphate biosynthesis); XMP + L-Glutamine + ATP + H2O => GMP + L-Glutamate + AMP + pyrophosphate (in Purine ribonucleoside monophosphate biosynthesis); UMPS dimer transfers phosphoribosyl group to ORO to form OMP (in Pyrimidine biosynthesis); Adenine + PRPP => AMP + PPi (in Purine salvage); guanine or hypoxanthine + PRPP => GMP or IMP + PPi (HPRT1) (in Purine salvage); NUDT1 hydrolyses 2-oxo-dATP to 2-oxo-dAMP (in Phosphate bond hydrolysis by NUDT proteins); NUDT1 hydrolyses 2-oxo-ATP to 2-oxo-AMP (in Phosphate bond hydrolysis by NUDT proteins); NUDT1 hydrolyses 8-oxo-dATP to 8-oxo-dAMP (in Phosphate bond hydrolysis by NUDT proteins); NUDT1 hydrolyzes N6-methyl-ATP to N6-methyl-AMP (in Phosphate bond hydrolysis by NUDT proteins); NUDT1 hydrolyzes N6-methyl-dATP to N6-methyl-dAMP (in Phosphate bond hydrolysis by NUDT proteins); NUDT1 hydrolyzes O6-methyl-dGTP to O6-methyl-dGMP (in Phosphate bond hydrolysis by NUDT proteins); aspartate + glutamine + ATP <=> asparagine + glutamate + AMP + pyrophosphate [ASNS] (in Aspartate and asparagine metabolism); ASS1 tetramer:NMRAL1 dimer:NADPH transforms L-Asp and L-Cit to ARSUA (in Urea cycle); acetate + CoA + ATP => acetyl-CoA + AMP + pyrophosphate [cytosolic] (in Ethanol oxidation)

Step 3: pyrophosphate + H2O => 2 orthophosphate [mitochondrial]
Inputs: PPi + H2O
Outputs: 2 Pi
Location: mitochondrial matrix
Enzyme or catalyst: PPA2 dimer, inorganic diphosphate phosphatase activity (EC 3.6.1.1)
Positive regulators: Mg2+
Where:
  PPA2 dimer = complex of 2 PPA2
Evidence (PubMed): 16300924

Members (3): LHPP, PPA1, PPA2